# Glycerolipid metabolism - Balaenoptera musculus (blue whale)
KEGG pathway bmus00561
Organism: Balaenoptera musculus (blue whale) (Eukaryotes > Animals > Mammals > Artiodactyla)
Derived from the reference map by orthology, which does not show that the pathway is active here.
Class: Metabolism > Lipid metabolism

Triacylglycerol biosynthesis (module M00089, complete in this genome):
Step 1: sn-Glycerol 3-phosphate => 1-Acyl-sn-glycerol 3-phosphate. sn-Glycerol 3-phosphate + Acyl-CoA <=> 1-Acyl-sn-glycerol 3-phosphate + CoA (R00851, EC 2.3.1.15). Catalysed by glycerol-3-phosphate O-acyltransferase 1/2: GPAM (118882263), GPAT2 (118906216); glycerol-3-phosphate O-acyltransferase 3/4: GPAT4 (118887843), GPAT3 (118895750).
Step 2: 1-Acyl-sn-glycerol 3-phosphate => Phosphatidate. Phosphatidate + CoA <=> 1-Acyl-sn-glycerol 3-phosphate + Acyl-CoA (R02241, EC 2.3.1.51). Catalysed by lysophosphatidate acyltransferase: AGPAT2 (118897411), AGPAT1 (118903407); lysocardiolipin and lysophospholipid acyltransferase: 118897832, LCLAT1 (118905747); lysophospholipid acyltransferase 1/2: MBOAT1 (118904385), MBOAT2 (118905939); lysophosphatidic acid acyltransferase / lysophosphatidylinositol acyltransferase: AGPAT3 (118894192), AGPAT4 (118904942); lysophosphatidiate acyltransferase: AGPAT5 (118887734).
Step 3: Phosphatidate => 1,2-Diacyl-sn-glycerol. Phosphatidate + H2O <=> 1,2-Diacyl-sn-glycerol + Orthophosphate (R02239, EC 3.1.3.4). Catalysed by phospholipid phosphatase: PLPP2 (118893047), PLPP1 (118893472), PLPP3 (118900021); phosphatidate phosphatase LPIN: LPIN2 (118880208), LPIN3 (118881400), LPIN1 (118906091); diacylglycerol diphosphate phosphatase / phosphatidate phosphatase: PLPP4 (118882746), PLPP5 (118887840).
Step 4: 1,2-Diacyl-sn-glycerol => Triacylglycerol. Triacylglycerol + CoA <=> 1,2-Diacyl-sn-glycerol + Acyl-CoA (R02251, EC 2.3.1.20). Catalysed by diacylglycerol O-acyltransferase 1: DGAT1 (118883320); diacylglycerol O-acyltransferase 2: DGAT2 (118899636); 2-acylglycerol O-acyltransferase 3: MOGAT3 (118880703).

Acylglycerol degradation (module M00098, complete in this genome):
Step 1: Triacylglycerol => 1,2-Diacyl-sn-glycerol. Triacylglycerol + H2O <=> 1,2-Diacyl-sn-glycerol + Fatty acid (R02250, EC 3.1.1.3). Catalysed by bile salt-stimulated lipase: CEL (118896781); patatin-like phospholipase domain-containing protein 3: PNPLA3 (118902174); pancreatic triacylglycerol lipase: 118882701; pancreatic lipase-related protein 1: 118882764; pancreatic lipase-related protein 2: 118882891; pancreatic lipase-related protein 3: PNLIPRP3 (118882893); gastric triacylglycerol lipase: LIPF (118882808); patatin-like phospholipase domain-containing protein 2: PNPLA2 (118900116); hepatic triacylglycerol lipase: LIPC (118890236); endothelial lipase: LIPG (118879895).
Step 2: 1,2-Diacyl-sn-glycerol => 1-Acylglycerol. 1,2-Diacyl-sn-glycerol + H2O <=> 1-Acylglycerol + Fatty acid (R02687, EC 3.1.1.3). Catalysed by bile salt-stimulated lipase: CEL; patatin-like phospholipase domain-containing protein 3: PNPLA3; pancreatic triacylglycerol lipase: 118882701; pancreatic lipase-related protein 1: 118882764; pancreatic lipase-related protein 2: 118882891; pancreatic lipase-related protein 3: PNLIPRP3; gastric triacylglycerol lipase: LIPF; patatin-like phospholipase domain-containing protein 2: PNPLA2; hepatic triacylglycerol lipase: LIPC; endothelial lipase: LIPG.
Step 3: 1-Acylglycerol => Glycerol. 1-Acylglycerol + H2O <=> Glycerol + Fatty acid (R01351, EC 3.1.1.23). Catalysed by acylglycerol lipase: MGLL (118903430); abhydrolase domain-containing protein 16A: ABHD16A (118904354).

Further reactions:
Glycerol => sn-Glycerol 3-phosphate. ATP + Glycerol <=> ADP + sn-Glycerol 3-phosphate (R00847, EC 2.7.1.30). Catalysed by glycerol kinase: GK (118888480), GK2 (118895975), 118898252.
1-Acylglycerol => 1-Acyl-sn-glycerol 3-phosphate. ATP + 1-Acylglycerol <=> ADP + 1-Acyl-sn-glycerol 3-phosphate (R02757, EC 2.7.1.94). Catalysed by acylglycerol kinase: AGK (118900890).
1-Acylglycerol => 1,2-Diacyl-sn-glycerol. Acyl-CoA + 1-Acylglycerol <=> CoA + 1,2-Diacyl-sn-glycerol (R03755, EC 2.3.1.22). Catalysed by 2-acylglycerol O-acyltransferase 3: MOGAT3; 2-acylglycerol O-acyltransferase 2: 118881669, MOGAT2 (118899839); 2-acylglycerol O-acyltransferase 1: MOGAT1 (118897703); DGAT1/2-independent enzyme synthesizing storage lipids: TMEM68 (118883382).
1,2-Diacyl-sn-glycerol => Phosphatidate. ATP + 1,2-Diacyl-sn-glycerol <=> ADP + Phosphatidate (R02240, EC 2.7.1.107). Catalysed by diacylglycerol kinase (ATP): DGKH (118884156), DGKE (118887351), DGKG (118894957), DGKQ (118895383), DGKD (118897787), DGKZ (118898827), DGKB (118900402), DGKI (118901263), DGKA (118902633).
Digalactosyl-diacylglycerol => 1,2-Diacyl-3-beta-D-galactosyl-sn-glycerol. Digalactosyl-diacylglycerol + H2O <=> 1,2-Diacyl-3-beta-D-galactosyl-sn-glycerol + D-Galactose (R04470, EC 3.2.1.22). Catalysed by alpha-galactosidase: GLA (118889224).
Triacylglycerol => Fatty acid + 1,2-Diacyl-sn-glycerol. Glycerol + Fatty acid <=> Triacylglycerol (R01350, EC 3.1.1.34). Catalysed by lipoprotein lipase: LPL (118897104).
1-Acylglycerol => 1,2-Diacyl-sn-glycerol. 2,3-Dehydroacyl-CoA + 1-Acylglycerol <=> CoA + 1,2-Diacyl-sn-glycerol (R03756, EC 2.3.1.22). Catalysed by 2-acylglycerol O-acyltransferase 3: MOGAT3; 2-acylglycerol O-acyltransferase 2: 118881669, MOGAT2; 2-acylglycerol O-acyltransferase 1: MOGAT1; DGAT1/2-independent enzyme synthesizing storage lipids: TMEM68.
Glycerone => Glycerone phosphate. ATP + Glycerone <=> ADP + Glycerone phosphate (R01011, EC 2.7.1.29). Catalysed by triose/dihydroxyacetone kinase / FAD-AMP lyase (cyclizing): TKFC (118900061).
Glycerol <=> D-Glyceraldehyde. Glycerol + NAD+ <=> D-Glyceraldehyde + NADH + H+ (R01036, EC 1.1.1.21). Catalysed by aldehyde reductase: 118900968, 118901212.
D-Glyceraldehyde <=> D-Glycerate. D-Glyceraldehyde + NAD+ + H2O <=> D-Glycerate + NADH + H+ (R01752, EC 1.2.1.3). Catalysed by aldehyde dehydrogenase (NAD+): ALDH2 (118880258), ALDH3A2 (118886085), ALDH1B1 (118896338); aldehyde dehydrogenase family 9 member A1: ALDH9A1 (118899147); aldehyde dehydrogenase family 7 member A1: 118892669, ALDH7A1 (118893577).
D-Glycerate => 2-Phospho-D-glycerate. D-Glycerate + ATP <=> 2-Phospho-D-glycerate + ADP (R08572, EC 2.7.1.165). Catalysed by glycerate 2-kinase: GLYCTK (118904149).
Glycerol <=> D-Glyceraldehyde. Glycerol + NADP+ <=> D-Glyceraldehyde + NADPH + H+ (R01041, EC 1.1.1.2, 1.1.1.21). Catalysed by alcohol dehydrogenase (NADP+): AKR1A1 (118896707), 118904298; aldehyde reductase: 118900968, 118901212.

Modules complete in this genome:
Acylglycerol degradation (M00098)
Triacylglycerol biosynthesis (M00089)
